cinnamate esters biosynthesis

Organism: Zea mays B73
Source: MaizeGDB_E2P2_B73 E2P2 pathway table (computationally predicted pathway/genome database)

Identifier: PWY-5968
Pathway class: Cinnamate Biosynthesis
Evidence in the reference record: computational

Summary (from the reference record of this pathway):
Fragaria x ananassa fruits accumulate cinnamoyl glucose esters during fruit ripening. These esters may be the precursors of the extensive secondary metabolites that contribute to aroma and flavor of the fully ripe fruits. These glucosides either serves as storage compounds, activated intermediates or as bioactive defense compounds [PMID 17323078]. In Vanilla planifolia cultures, the induction of UDP-glc;trans cinnamic acid glucosyl-transferase happens after 24 hours after being elicited with kinetin [PMID 16668858]. trans-cinnamoyl-β-D-glucoside is an intermediate in the chlorogenic acid biosynthesis of Ipomoea batatas [PMID 6231280].

Reaction steps:
1. UDP-α-D-glucose + trans-cinnamate => UDP + trans-cinnamoyl-β-D-glucoside (EC 2.4.1.177; CINNAMATE-GLUCOSYLTRANSFERASE-RXN)
   enzyme: cinnamate beta-D-glucosyltransferase, encoded by Zm00001eb056990, Zm00001eb071200, Zm00001eb158880, Zm00001eb245870, Zm00001eb280290

Genes (5): Zm00001eb056990, Zm00001eb071200, Zm00001eb158880, Zm00001eb245870, Zm00001eb280290
